Organism: Kribbella capetownensis. Proteins placed by automatic annotation (unreviewed entries).

Sub-pathway: protein N(6)-(lipoyl)lysine from octanoyl-[acyl-carrier-protein]
Step 1 of 2: lipoyl(octanoyl) transferase (EC 2.3.1.181). Genes: lipB (E0H75_14355, A0A4R0K0W9), lipB (E0H75_01735, A0A4R0K5H0)
  octanoyl-[ACP] + L-lysyl-[protein] = N(6)-octanoyl-L-lysyl-[protein] + holo-[ACP] + H(+) [RHEA:17665]
Step 2 of 2: lipoyl synthase (EC 2.8.1.8). Genes: lipA (E0H75_14290, A0A4R0K0Q4)
  [[Fe-S] cluster scaffold protein carrying a second [4Fe-4S](2+) cluster] + N(6)-octanoyl-L-lysyl-[protein] + 2 oxidized [2Fe-2S]-[ferredoxin] + 2 S-adenosyl-L-methionine + 4 H(+) = [[Fe-S] cluster scaffold protein] + N(6)-[(R)-dihydrolipoyl]-L-lysyl-[protein] + 4 Fe(3+) + 2 hydrogen sulfide + 2 5'-deoxyadenosine + 2 L-methionine + 2 reduced [2Fe-2S]-[ferredoxin] [RHEA:16585]

Pathway: protein lipoylation via endogenous pathway (protein modification) in Kribbella capetownensis.
